# Arginine biosynthesis - Serratia odorifera
KEGG pathway sof00220
Organism: Serratia odorifera (Prokaryotes > Bacteria > Enterobacteria > Serratia)
Derived from the reference map by orthology, which does not show that the pathway is active here.
Class: Metabolism > Amino acid metabolism

Ornithine biosynthesis, glutamate => ornithine (module M00028, complete in this genome)
1. L-Glutamate => N-Acetyl-L-glutamate. Acetyl-CoA + L-Glutamate <=> CoA + N-Acetyl-L-glutamate (R00259, EC 2.3.1.1). Catalysed by amino-acid N-acetyltransferase: argA (NCTC11214_02822).
2. N-Acetyl-L-glutamate => N-Acetyl-L-glutamate 5-phosphate. ATP + N-Acetyl-L-glutamate <=> ADP + N-Acetyl-L-glutamate 5-phosphate (R02649, EC 2.7.2.8). Catalysed by acetylglutamate kinase: argB (NCTC11214_01515).
3. N-Acetyl-L-glutamate 5-phosphate => N-Acetyl-L-glutamate 5-semialdehyde. N-Acetyl-L-glutamate 5-semialdehyde + Orthophosphate + NADP+ <=> N-Acetyl-L-glutamate 5-phosphate + NADPH + H+ (R03443, EC 1.2.1.38). Catalysed by N-acetyl-gamma-glutamyl-phosphate reductase: argC (NCTC11214_01516).
4. N-Acetyl-L-glutamate 5-semialdehyde => N-Acetylornithine. N-Acetylornithine + 2-Oxoglutarate <=> N-Acetyl-L-glutamate 5-semialdehyde + L-Glutamate (R02283, EC 2.6.1.11). Catalysed by acetylornithine/N-succinyldiaminopimelate aminotransferase: argD (NCTC11214_01321), puuE_1 (NCTC11214_02367), dat_1 (NCTC11214_04451).
5. N-Acetylornithine => L-Ornithine. N-Acetylornithine + H2O <=> Acetate + L-Ornithine (R00669, EC 3.5.1.16). Catalysed by acetylornithine deacetylase: argE_2 (NCTC11214_01517).

Arginine biosynthesis, ornithine => arginine (module M00844, complete in this genome)
1. Carbamoyl phosphate + L-Ornithine => L-Citrulline. Carbamoyl phosphate + L-Ornithine <=> Orthophosphate + L-Citrulline (R01398, EC 2.1.3.3). Catalysed by ornithine carbamoyltransferase: argI (NCTC11214_01052).
2. L-Citrulline + L-Aspartate => N-(L-Arginino)succinate. ATP + L-Citrulline + L-Aspartate <=> AMP + Diphosphate + N-(L-Arginino)succinate (R01954, EC 6.3.4.5). Catalysed by argininosuccinate synthase: argG (NCTC11214_01514).
3. N-(L-Arginino)succinate => L-Arginine + Fumarate. N-(L-Arginino)succinate <=> Fumarate + L-Arginine (R01086, EC 4.3.2.1). Catalysed by argininosuccinate lyase: argH_1 (NCTC11214_01512).

Ornithine-ammonia cycle (module M00978, partly present)
1. Ammonia => L-Glutamine. ATP + L-Glutamate + Ammonia <=> ADP + Orthophosphate + L-Glutamine (R00253, EC 6.3.1.2). Catalysed by glutamine synthetase: puuA_1 (NCTC11214_00965), glnA (NCTC11214_01676).
2. L-Glutamine => Carbamoyl phosphate. 2 ATP + L-Glutamine + HCO3- + H2O <=> 2 ADP + Orthophosphate + L-Glutamate + Carbamoyl phosphate (R00575, EC 6.3.5.5). Catalysed by carbamoyl-phosphate synthase large subunit: carB_1 (NCTC11214_00822), carB_2 (NCTC11214_00823); carbamoyl-phosphate synthase small subunit: carA (NCTC11214_00824).
3. Carbamoyl phosphate => L-Citrulline. Reaction R01398 (argI), as in step 1 of module M00844.
4. L-Citrulline => N-(L-Arginino)succinate. Reaction R01954 (argG), as in step 2 of module M00844.
5. N-(L-Arginino)succinate => L-Arginine. Reaction R01086 (argH_1), as in step 3 of module M00844.
6. L-Arginine => CO2 + Ammonia. Reaction R13308. No gene is listed for this step.

Further reactions
- N-Acetyl-L-citrulline => L-Citrulline. N-Acetyl-L-citrulline + H2O <=> Acetate + L-Citrulline (R09107, EC 3.5.1.16). Catalysed by acetylornithine deacetylase: argE_2.
- L-Glutamate <=> Ammonia. L-Glutamate + NADP+ + H2O <=> 2-Oxoglutarate + Ammonia + NADPH + H+ (R00248, EC 1.4.1.4). Catalysed by glutamate dehydrogenase (NADP+): gdhA (NCTC11214_01438).
- L-Glutamine => Ammonia. L-Glutamine + H2O <=> L-Glutamate + Ammonia (R00256, EC 3.5.1.2, 6.3.5.5). Catalysed by glutaminase: glsA (NCTC11214_02573); carbamoyl-phosphate synthase large subunit: carB_1, carB_2; carbamoyl-phosphate synthase small subunit: carA.
- Urea-1-carboxylate => CO2. Urea-1-carboxylate + H2O <=> 2 CO2 + 2 Ammonia (R00005, EC 3.5.1.54). Catalysed by allophanate hydrolase: gatA_2 (NCTC11214_05515).
- 2-Oxoglutarate => L-Glutamate. L-Alanine + 2-Oxoglutarate <=> Pyruvate + L-Glutamate (R00258, EC 2.6.1.2). Catalysed by alanine-synthesizing transaminase: NCTC11214_03367.
- 2-Oxoglutarate => L-Glutamate. L-Aspartate + 2-Oxoglutarate <=> Oxaloacetate + L-Glutamate (R00355, EC 2.6.1.1). Catalysed by aspartate aminotransferase: ybdL_3 (NCTC11214_05546); aspartate aminotransferase: aspC_3 (NCTC11214_05095).

Modules complete in this genome
- Ornithine biosynthesis, glutamate => ornithine (M00028)
- Arginine biosynthesis, ornithine => arginine (M00844)
